Organism: Mus musculus (translated from human by orthology)
Evidence: text mining, prediction, high-throughput screens or automatic expansion of pathway diagrams; not curated as such by hand

Text-mined or predicted regulation:
1. Cebpb (CCAAT/enhancer-binding protein beta) induces transcription of [this gene product] [ExTRI; PMID 15190888]
2. Esr1 (Estrogen receptor) induces transcription of [this gene product] [ExTRI, HOCOMOCO, JASPAR, PAZAR, DoRothEA confidence C; PMID 20406982]
3. Transcription factors without a cited paper, each regulates transcription of [this gene product]: Atf7, Bach1, Gm28047, Hbp1, Hmgn3, Irf9, Klf1, Klf6, Lyl1, Mnt, Myb, Pknox1, Sox13, Sox6, Tcf3, Tfap4, Zeb1, Zfp644 [ReMap, DoRothEA confidence D]; Cebpa, Ctcf, E2f4, Egr1, Foxa1, Gata3, Hnf4a, Mitf, Tal1, Znf263 [PAZAR, DoRothEA confidence D]; Creb3, Elf1, Runx1 [ARACNe-GTEx, ReMap, DoRothEA confidence C]; Esr2, Gabpa, Neurod1 [HOCOMOCO, JASPAR, ReMap, DoRothEA confidence C]; Ets1 [HOCOMOCO, PAZAR, DoRothEA confidence C]; Fos, Gata2, Spi1 [ENCODE-proximal, PAZAR, DoRothEA confidence D]; Nrf1 [ENCODE-proximal, HOCOMOCO, ReMap, DoRothEA confidence C]; Pax5 [ENCODE-proximal]; Stat4 [RegNetwork, TRED, DoRothEA confidence D]; Stat5a, Stat5b [ARACNe-GTEx, RegNetwork, TRED, DoRothEA confidence D]; Tfap2c [JASPAR, PAZAR, DoRothEA confidence C]

Target: Pttg1ip
Identifier: Q8R143
Protein name: Pituitary tumor-transforming gene 1 protein-interacting protein